Vitamin B6 metabolism - Parasalinivibrio latis
KEGG pathway plas00750
Organism: Parasalinivibrio latis (Prokaryotes > Bacteria > other Gammaproteobacteria > Parasalinivibrio)
Genes are placed on KEGG's reference pathway by orthology. The organism may not use every step.
Only part of this genome's gene assignments is listed here.
Class: Metabolism > Metabolism of cofactors and vitamins

[Pyridoxal phosphate biosynthesis, erythrose-4P => pyridoxal-P (module M00124, complete in this genome)]
1) D-Erythrose 4-phosphate <=> 4-Phospho-D-erythronate. D-Erythrose 4-phosphate + NAD+ + H2O <=> 4-Phospho-D-erythronate + NADH + H+ (R01825, EC 1.2.1.72). Catalysed by D-erythrose 4-phosphate dehydrogenase: epd (NF212_02565).
2) 4-Phospho-D-erythronate <=> 2-Oxo-3-hydroxy-4-phosphobutanoate. Reaction R04210.
3) 2-Oxo-3-hydroxy-4-phosphobutanoate <=> O-Phospho-4-hydroxy-L-threonine. O-Phospho-4-hydroxy-L-threonine + 2-Oxoglutarate <=> 2-Oxo-3-hydroxy-4-phosphobutanoate + L-Glutamate (R05085, EC 2.6.1.52). Catalysed by phosphoserine aminotransferase: serC (NF212_06125).
4) O-Phospho-4-hydroxy-L-threonine => 2-Amino-3-oxo-4-phosphonooxybutyrate. O-Phospho-4-hydroxy-L-threonine + NAD+ <=> 2-Amino-3-oxo-4-phosphonooxybutyrate + NADH + H+ (R05681, EC 1.1.1.262). Catalysed by 4-hydroxythreonine-4-phosphate dehydrogenase: pdxA (NF212_15245).
5) 2-Amino-3-oxo-4-phosphonooxybutyrate => 3-Amino-2-oxopropyl phosphate. 2-Amino-3-oxo-4-phosphonooxybutyrate <=> 3-Amino-2-oxopropyl phosphate + CO2 (R07406, EC 1.1.1.262). Catalysed by 4-hydroxythreonine-4-phosphate dehydrogenase: pdxA.
6) 3-Amino-2-oxopropyl phosphate => Pyridoxine phosphate. 3-Amino-2-oxopropyl phosphate + 1-Deoxy-D-xylulose 5-phosphate <=> Pyridoxine phosphate + Orthophosphate + 2 H2O (R05838, EC 2.6.99.2). Catalysed by pyridoxine 5-phosphate synthase: pdxJ (NF212_02730).
7) Pyridoxine phosphate => Pyridoxal phosphate. Pyridoxine phosphate + Oxygen <=> Hydrogen peroxide + Pyridoxal phosphate (R00278, EC 1.4.3.5). Catalysed by pyridoxamine 5'-phosphate oxidase: pdxH (NF212_20200).

[Further reactions]
  O-Phospho-4-hydroxy-L-threonine => 4-Hydroxy-L-threonine. O-Phospho-4-hydroxy-L-threonine + H2O <=> 4-Hydroxy-L-threonine + Orthophosphate (R05086, EC 4.2.3.1). Catalysed by threonine synthase: thrC (NF212_14490).
  Pyridoxal => Pyridoxal phosphate. ATP + Pyridoxal <=> ADP + Pyridoxal phosphate (R00174, EC 2.7.1.35). Catalysed by pyridoxine kinase: pdxY (NF212_18180).
  Pyridoxine <=> Pyridoxal. Pyridoxine + Oxygen <=> Pyridoxal + Hydrogen peroxide (R01711, EC 1.4.3.5). Catalysed by pyridoxamine 5'-phosphate oxidase: pdxH.
  Pyridoxine => Pyridoxine phosphate. ATP + Pyridoxine <=> ADP + Pyridoxine phosphate (R01909, EC 2.7.1.35). Catalysed by pyridoxine kinase: pdxY.
  Pyridoxamine phosphate => Pyridoxal phosphate. Pyridoxamine phosphate + H2O + Oxygen <=> Pyridoxal phosphate + Ammonia + Hydrogen peroxide (R00277, EC 1.4.3.5). Catalysed by pyridoxamine 5'-phosphate oxidase: pdxH.
  Pyridoxamine <=> Pyridoxal. Pyridoxamine + H2O + Oxygen <=> Pyridoxal + Ammonia + Hydrogen peroxide (R01710, EC 1.4.3.5). Catalysed by pyridoxamine 5'-phosphate oxidase: pdxH.
  Pyridoxamine => Pyridoxamine phosphate. ATP + Pyridoxamine <=> ADP + Pyridoxamine phosphate (R02493, EC 2.7.1.35). Catalysed by pyridoxine kinase: pdxY.

[Modules complete in this genome]
  Pyridoxal phosphate biosynthesis, erythrose-4P => pyridoxal-P (M00124)
